Organism: Daucus carota
Source: MapMan bin assignment (PLAZA 5.0)

Genes assigned to this bin (2):
- DCAR_020780
- DCAR_015481

MapMan bin: RNA processing > pre-mRNA splicing > U2-type-intron-specific major spliceosome > U2 small nuclear ribonucleoprotein particle (snRNP) > U2AF pre-RNA splicing auxiliary factor heterodimer > small subunit U2AF1/U2AF35
Identifier: 16.2.1.2.11.1
Parent bin: RNA processing > pre-mRNA splicing > U2-type-intron-specific major spliceosome > U2 small nuclear ribonucleoprotein particle (snRNP) > U2AF pre-RNA splicing auxiliary factor heterodimer
